Organism: Carica papaya
Source: MapMan bin assignment (PLAZA 5.0)

Genes assigned to this bin (6):
Cpa.g.c31534, Cpa.g.sc112.96, Cpa.g.sc18.242, Cpa.g.sc56.77, Cpa.g.sc6.418, Cpa.g.sc74.41

MapMan bin: Phytohormone action > brassinosteroid > perception and signal transduction > receptor complex > signalling protein kinase (BSK)
Identifier: 11.3.2.1.4
Parent bin: Phytohormone action > brassinosteroid > perception and signal transduction > receptor complex
